Glycerophospholipid metabolism in Acinetobacter equi 114
Subsystem of EMBL GEMs Acinetobacter equi 114, a genome-scale metabolic model of Acinetobacter equi 114. It holds 142 reactions and 15 genes.
The model file names no subsystems; reactions are grouped by the subsystem or pathway that their identifiers have in BiGG, VMH, KEGG or MetaCyc, so a group may be only a fragment of its pathway.

- 2-Acyl-sn-glycero-3-phosphoethanolamine (n-C12:0) + ATP + Dodecanoate (n-C12:0) -> AMP + Phosphatidylethanolamine (didodecanoyl, n-C12:0) + Diphosphate in the cytosol. 2-acyl-glycerophospho-ethanolamine acyltransferase (n-C12:0), encoded by WP_054581055.1 or WP_054582233.1.
- 2-Acyl-sn-glycero-3-phosphoethanolamine (n-C14:0) + ATP + Tetradecanoate (n-C14:0) -> AMP + Phosphatidylethanolamine (ditetradecanoyl, n-C14:0) + Diphosphate in the cytosol. 2-acyl-glycerophospho-ethanolamine acyltransferase (n-C14:0), encoded by WP_054581055.1 or WP_054582233.1.
- 2-Acyl-sn-glycero-3-phosphoethanolamine (n-C14:1) + ATP + Tetradecenoate (n-C14:1) -> AMP + Phosphatidylethanolamine (ditetradec-7-enoyl, n-C14:1) + Diphosphate in the cytosol. 2-acyl-glycerophospho-ethanolamine acyltransferase (n-C14:1), encoded by WP_054581055.1 or WP_054582233.1.
- 2-Acyl-sn-glycero-3-phosphoethanolamine (n-C16:0) + ATP + Hexadecanoate (n-C16:0) -> AMP + Phosphatidylethanolamine (dihexadecanoyl, n-C16:0) + Diphosphate in the cytosol. 2-acyl-glycerophospho-ethanolamine acyltransferase (n-C16:0) (EC 2.3.1.40), encoded by WP_054581055.1 or WP_054582233.1.
- 2-Acyl-sn-glycero-3-phosphoethanolamine (n-C16:1) + ATP + Hexadecenoate (n-C16:1) -> AMP + Phosphatidylethanolamine (dihexadec-9enoyl, n-C16:1) + Diphosphate in the cytosol. 2-acyl-glycerophospho-ethanolamine acyltransferase (n-C16:1), encoded by WP_054581055.1 or WP_054582233.1.
- 2-Acyl-sn-glycero-3-phosphoethanolamine (n-C18:0) + ATP + Octadecanoate (n-C18:0) -> AMP + Phosphatidylethanolamine (dioctadecanoyl, n-C18:0) + Diphosphate in the cytosol. 2-acyl-glycerophospho-ethanolamine acyltransferase (n-C18:0) (EC 2.3.1.40), encoded by WP_054581055.1 or WP_054582233.1.
- 2-Acyl-sn-glycero-3-phosphoethanolamine (n-C18:1) + ATP + Octadecenoate (n-C18:1) -> AMP + Phosphatidylethanolamine (dioctadec-11-enoyl, n-C18:1) + Diphosphate in the cytosol. 2-acyl-glycerophospho-ethanolamine acyltransferase (n-C18:1), encoded by WP_054581055.1 or WP_054582233.1.
- 2-Acyl-sn-glycero-3-phosphoglycerol (n-C12:0) + ATP + Dodecanoate (n-C12:0) -> AMP + Phosphatidylglycerol (didodecanoyl, n-C12:0) + Diphosphate in the cytosol. 2-acyl-glycerophospho-glycerol acyltransferase (n-C12:0), encoded by WP_054581055.1 or WP_054582233.1.
- 2-Acyl-sn-glycero-3-phosphoglycerol (n-C14:0) + ATP + Tetradecanoate (n-C14:0) -> AMP + Phosphatidylglycerol (ditetradecanoyl, n-C14:0) + Diphosphate in the cytosol. 2-acyl-glycerophospho-glycerol acyltransferase (n-C14:0), encoded by WP_054581055.1 or WP_054582233.1.
- 2-Acyl-sn-glycero-3-phosphoglycerol (n-C14:1) + ATP + Tetradecenoate (n-C14:1) -> AMP + Phosphatidylglycerol (ditetradec-7-enoyl, n-C14:1) + Diphosphate in the cytosol. 2-acyl-glycerophospho-glycerol acyltransferase (n-C14:1), encoded by WP_054581055.1 or WP_054582233.1.
- 2-Acyl-sn-glycero-3-phosphoglycerol (n-C16:0) + ATP + Hexadecanoate (n-C16:0) -> AMP + Phosphatidylglycerol (dihexadecanoyl, n-C16:0) + Diphosphate in the cytosol. 2-acyl-glycerophospho-glycerol acyltransferase (n-C16:0), encoded by WP_054581055.1 or WP_054582233.1.
- 2-Acyl-sn-glycero-3-phosphoglycerol (n-C16:1) + ATP + Hexadecenoate (n-C16:1) -> AMP + Phosphatidylglycerol (dihexadec-9-enoyl, n-C16:1) + Diphosphate in the cytosol. 2-acyl-glycerophospho-glycerol acyltransferase (n-C16:1), encoded by WP_054581055.1 or WP_054582233.1.
- 2-Acyl-sn-glycero-3-phosphoglycerol (n-C18:0) + ATP + Octadecanoate (n-C18:0) -> AMP + Phosphatidylglycerol (dioctadecanoyl, n-C18:0) + Diphosphate in the cytosol. 2-acyl-glycerophospho-glycerol acyltransferase (n-C18:0), encoded by WP_054581055.1 or WP_054582233.1.
- 2-Acyl-sn-glycero-3-phosphoglycerol (n-C18:1) + ATP + Octadecenoate (n-C18:1) -> AMP + Phosphatidylglycerol (dioctadec-11-enoyl, n-C18:1) + Diphosphate in the cytosol. 2-acyl-glycerophospho-glycerol acyltransferase (n-C18:1), encoded by WP_054581055.1 or WP_054582233.1.
- 1,2-Diacyl-sn-glycerol (dihexadecanoyl, n-C16:0) + ATP -> ADP + H+ + 1,2-dihexadecanoyl-sn-glycerol 3-phosphate in the cytosol. Diacylglycerol kinase (n-C16:0) (EC 2.7.1.107), encoded by WP_054582460.1.
- CTP + H+ + 1,2-dihexadecanoyl-sn-glycerol 3-phosphate -> CDP-1,2-dihexadecanoylglycerol + Diphosphate in the cytosol. CDP-diacylglycerol synthetase (n-C16:0) (EC 2.7.7.41), encoded by WP_054582117.1 or WP_054582551.1.
- CDP-1,2-dihexadecanoylglycerol + Myo-Inositol -> CMP + H+ + Phosphatidyl 1D myo inositol in the cytosol. CDPPT160, no gene assigned.
- CDP-1,2-dihexadecanoylglycerol + Glycerol 3-phosphate -> CMP + H+ + Phosphatidylglycerophosphate (dihexadecanoyl, n-C16:0) in the cytosol. Phosphatidylglycerol synthase (n-C16:0) (EC 2.7.8.5), encoded by WP_054580427.1.
- H2O + Phosphatidylglycerophosphate (dihexadecanoyl, n-C16:0) -> Phosphatidylglycerol (dihexadecanoyl, n-C16:0) + Phosphate in the cytosol. Phosphatidylglycerol phosphate phosphatase (n-C16:0) (EC 3.1.3.27), encoded by WP_054580599.1.
- CDP-1,2-dihexadecanoylglycerol + L-Serine -> CMP + H+ + Phosphatidylserine (dihexadecanoyl, n-C16:0) in the cytosol. Phosphatidylserine syntase (n-C16:0) (EC 2.7.8.8), encoded by WP_054581034.1.
- H+ + Phosphatidylserine (dihexadecanoyl, n-C16:0) -> CO2 + Phosphatidylethanolamine (dihexadecanoyl, n-C16:0) in the cytosol. Phosphatidylserine decarboxylase (n-C16:0) (EC 4.1.1.65), encoded by WP_054580744.1.
- Sn-Glycero-3-phosphoethanolamine + H2O -> Ethanolamine + Glycerol 3-phosphate + H+ in the cytosol. Glycerophosphodiester phosphodiesterase (Glycerophosphoethanolamine) (EC 3.1.4.46), encoded by WP_054581128.1.
- Dodecanoyl-ACP (n-C12:0ACP) + Glycerol 3-phosphate -> 1-dodecanoyl-sn-glycerol 3-phosphate + Acyl carrier protein in the cytosol. Glycerol-3-phosphate acyltransferase (C12:0) (EC 2.3.1.15), encoded by WP_054580387.1.
- 1-dodecanoyl-sn-glycerol 3-phosphate + Dodecanoyl-ACP (n-C12:0ACP) -> Acyl carrier protein + 1,2-didodecanoyl-sn-glycerol 3-phosphate in the cytosol. 1-tetradecanoyl-sn-glycerol 3-phosphate O-acyltransferase (n-C12:0) (EC 2.3.1.51), encoded by WP_054581055.1 or WP_054581159.1.
- CTP + H+ + 1,2-didodecanoyl-sn-glycerol 3-phosphate -> CDP-1,2-didodecanoylglycerol + Diphosphate in the cytosol. CDP-diacylglycerol synthetase (n-C12:0) (EC 2.7.7.41), encoded by WP_054582117.1 or WP_054582551.1.
- CDP-1,2-didodecanoylglycerol + Glycerol 3-phosphate -> CMP + H+ + Phosphatidylglycerophosphate (didodecanoyl, n-C12:0) in the cytosol. Phosphatidylglycerol synthase (n-C12:0) (EC 2.7.8.5), encoded by WP_054580427.1.
- H2O + Phosphatidylglycerophosphate (didodecanoyl, n-C12:0) -> Phosphatidylglycerol (didodecanoyl, n-C12:0) + Phosphate in the cytosol. Phosphatidylglycerol phosphate phosphatase (n-C14:0) (EC 3.1.3.27), encoded by WP_054580599.1.
- CDP-1,2-didodecanoylglycerol + L-Serine -> CMP + H+ + Phosphatidylserine (didodecanoyl, n-C12:0) in the cytosol. Phosphatidylserine syntase (n-C12:0) (EC 2.7.8.8), encoded by WP_054581034.1.
- H+ + Phosphatidylserine (didodecanoyl, n-C12:0) -> CO2 + Phosphatidylethanolamine (didodecanoyl, n-C12:0) in the cytosol. Phosphatidylserine decarboxylase (n-C12:0) (EC 4.1.1.65), encoded by WP_054580744.1.
- H2O + 1,2-didodecanoyl-sn-glycerol 3-phosphate -> 1,2-Diacyl-sn-glycerol (didodecanoyl, n-C12:0) + Phosphate in the cytosol. Phosphatidate phosphatase (n-C12:0), no gene assigned.
- 1,2-Diacyl-sn-glycerol (didodecanoyl, n-C12:0) + ATP -> ADP + H+ + 1,2-didodecanoyl-sn-glycerol 3-phosphate in the cytosol. Diacylglycerol kinase (n-C12:0), encoded by WP_054582460.1.
- Glycerol 3-phosphate + Myristoyl-ACP (n-C14:0ACP) -> 1-tetradecanoyl-sn-glycerol 3-phosphate + Acyl carrier protein in the cytosol. Glycerol-3-phosphate acyltransferase (C14:0) (EC 2.3.1.15), no gene assigned.
- 1-tetradecanoyl-sn-glycerol 3-phosphate + Myristoyl-ACP (n-C14:0ACP) -> Acyl carrier protein + 1,2-ditetradecanoyl-sn-glycerol 3-phosphate in the cytosol. 1-tetradecanoyl-sn-glycerol 3-phosphate O-acyltransferase (n-C14:0) (EC 2.3.1.51), encoded by WP_054581055.1 or WP_054581159.1.
- CTP + H+ + 1,2-ditetradecanoyl-sn-glycerol 3-phosphate -> CDP-1,2-ditetradecanoylglycerol + Diphosphate in the cytosol. CDP-diacylglycerol synthetase (n-C14:0) (EC 2.7.7.41), encoded by WP_054582117.1 or WP_054582551.1.
- CDP-1,2-ditetradecanoylglycerol + Glycerol 3-phosphate -> CMP + H+ + Phosphatidylglycerophosphate (ditetradecanoyl, n-C14:0) in the cytosol. Phosphatidylglycerol synthase (n-C14:0), no gene assigned.
- H2O + Phosphatidylglycerophosphate (ditetradecanoyl, n-C14:0) -> Phosphatidylglycerol (ditetradecanoyl, n-C14:0) + Phosphate in the cytosol. Phosphatidylglycerol phosphate phosphatase (n-C14:0), encoded by WP_054580599.1.
- CDP-1,2-ditetradecanoylglycerol + L-Serine -> CMP + H+ + Phosphatidylserine (ditetradecanoyl, n-C14:0) in the cytosol. Phosphatidylserine syntase (n-C14:0), no gene assigned.
- H+ + Phosphatidylserine (ditetradecanoyl, n-C14:0) -> CO2 + Phosphatidylethanolamine (ditetradecanoyl, n-C14:0) in the cytosol. Phosphatidylserine decarboxylase (n-C14:0), no gene assigned.
- H2O + 1,2-ditetradecanoyl-sn-glycerol 3-phosphate -> 1,2-Diacyl-sn-glycerol (ditetradecanoyl, n-C14:0) + Phosphate in the cytosol. Phosphatidate phosphatase (n-C14:0), no gene assigned.
- 1,2-Diacyl-sn-glycerol (ditetradecanoyl, n-C14:0) + ATP -> ADP + H+ + 1,2-ditetradecanoyl-sn-glycerol 3-phosphate in the cytosol. Diacylglycerol kinase (n-C14:0), encoded by WP_054582460.1.
- Glycerol 3-phosphate + Cis-tetradec-7-enoyl-[acyl-carrier protein] (n-C14:1) -> 1-tetradec-7-enoyl-sn-glycerol 3-phosphate + Acyl carrier protein in the cytosol. Glycerol-3-phosphate acyltransferase (C14:1) (EC 2.3.1.15), no gene assigned.
- 1-tetradec-7-enoyl-sn-glycerol 3-phosphate + Cis-tetradec-7-enoyl-[acyl-carrier protein] (n-C14:1) -> Acyl carrier protein + 1,2-ditetradec-7-enoyl-sn-glycerol 3-phosphate in the cytosol. 1-tetradec-7-enoyl-sn-glycerol 3-phosphate O-acyltransferase (n-C14:1) (EC 2.3.1.51), encoded by WP_054581055.1.
- CTP + H+ + 1,2-ditetradec-7-enoyl-sn-glycerol 3-phosphate -> CDP-1,2-ditetradec-7-enoylglycerol + Diphosphate in the cytosol. CDP-diacylglycerol synthetase (n-C14:1) (EC 2.7.7.41), encoded by WP_054582117.1 or WP_054582551.1.
- CDP-1,2-ditetradec-7-enoylglycerol + Glycerol 3-phosphate -> CMP + H+ + Phosphatidylglycerophosphate (ditetradec-7-enoyl, n-C14:1) in the cytosol. Phosphatidylglycerol synthase (n-C14:1), no gene assigned.
- H2O + Phosphatidylglycerophosphate (ditetradec-7-enoyl, n-C14:1) -> Phosphatidylglycerol (ditetradec-7-enoyl, n-C14:1) + Phosphate in the cytosol. Phosphatidylglycerol phosphate phosphatase (n-C14:1), encoded by WP_054580599.1.
- CDP-1,2-ditetradec-7-enoylglycerol + L-Serine -> CMP + H+ + Phosphatidylserine (ditetradec-7-enoyl, n-C14:1) in the cytosol. Phosphatidylserine syntase (n-C14:1), no gene assigned.
- H+ + Phosphatidylserine (ditetradec-7-enoyl, n-C14:1) -> CO2 + Phosphatidylethanolamine (ditetradec-7-enoyl, n-C14:1) in the cytosol. Phosphatidylserine decarboxylase (n-C14:1), no gene assigned.
- H2O + 1,2-ditetradec-7-enoyl-sn-glycerol 3-phosphate -> 1,2-Diacyl-sn-glycerol (ditetradec-7-enoyl, n-C14:1) + Phosphate in the cytosol. Phosphatidate phosphatase (n-C14:1), no gene assigned.
- 1,2-Diacyl-sn-glycerol (ditetradec-7-enoyl, n-C14:1) + ATP -> ADP + H+ + 1,2-ditetradec-7-enoyl-sn-glycerol 3-phosphate in the cytosol. Diacylglycerol kinase (n-C14:1), encoded by WP_054582460.1.
- Glycerol 3-phosphate + Palmitoyl-ACP (n-C16:0ACP) -> 1-hexadecanoyl-sn-glycerol 3-phosphate + Acyl carrier protein in the cytosol. Glycerol-3-phosphate acyltransferase (C16:0) (EC 2.3.1.15), encoded by WP_054580387.1.
- 1-hexadecanoyl-sn-glycerol 3-phosphate + Palmitoyl-ACP (n-C16:0ACP) -> Acyl carrier protein + 1,2-dihexadecanoyl-sn-glycerol 3-phosphate in the cytosol. 1-hexadecanoyl-sn-glycerol 3-phosphate O-acyltransferase (n-C16:0) (EC 2.3.1.51), encoded by WP_054581055.1 or WP_054581072.1 or WP_054581159.1.
- Glycerol 3-phosphate + Cis-hexadec-9-enoyl-[acyl-carrier protein] (n-C16:1) -> 1-hexadec-9-enoyl-sn-glycerol 3-phosphate + Acyl carrier protein in the cytosol. Glycerol-3-phosphate acyltransferase (C16:1) (EC 2.3.1.15), encoded by WP_054580387.1.
- 1-hexadec-9-enoyl-sn-glycerol 3-phosphate + Cis-hexadec-9-enoyl-[acyl-carrier protein] (n-C16:1) -> Acyl carrier protein + 1,2-dihexadec-9-enoyl-sn-glycerol 3-phosphate in the cytosol. 1-hexadec-7-enoyl-sn-glycerol 3-phosphate O-acyltransferase (n-C16:1) (EC 2.3.1.51), encoded by WP_054581055.1 or WP_054581159.1.
- CTP + H+ + 1,2-dihexadec-9-enoyl-sn-glycerol 3-phosphate -> CDP-1,2-dihexadec-9-enoylglycerol + Diphosphate in the cytosol. CDP-diacylglycerol synthetase (n-C16:1) (EC 2.7.7.41), encoded by WP_054582117.1 or WP_054582551.1.
- CDP-1,2-dihexadec-9-enoylglycerol + Glycerol 3-phosphate -> CMP + H+ + Phosphatidylglycerophosphate (dihexadec-9-enoyl, n-C16:1) in the cytosol. Phosphatidylglycerol synthase (n-C16:1) (EC 2.7.8.5), encoded by WP_054580427.1.
- H2O + Phosphatidylglycerophosphate (dihexadec-9-enoyl, n-C16:1) -> Phosphatidylglycerol (dihexadec-9-enoyl, n-C16:1) + Phosphate in the cytosol. Phosphatidylglycerol phosphate phosphatase (n-C16:1) (EC 3.1.3.27), encoded by WP_054580599.1.
- CDP-1,2-dihexadec-9-enoylglycerol + L-Serine -> CMP + H+ + Phosphatidylserine (dihexadec-9-enoyl, n-C16:1) in the cytosol. Phosphatidylserine syntase (n-C16:1) (EC 2.7.8.8), encoded by WP_054581034.1.
- H+ + Phosphatidylserine (dihexadec-9-enoyl, n-C16:1) -> CO2 + Phosphatidylethanolamine (dihexadec-9enoyl, n-C16:1) in the cytosol. Phosphatidylserine decarboxylase (n-C16:1) (EC 4.1.1.65), encoded by WP_054580744.1.
- H2O + 1,2-dihexadec-9-enoyl-sn-glycerol 3-phosphate -> 1,2-Diacyl-sn-glycerol (dihexadec-9-enoyl, n-C16:1) + Phosphate in the cytosol. Phosphatidate phosphatase (n-C16:1), no gene assigned.
- 1,2-Diacyl-sn-glycerol (dihexadec-9-enoyl, n-C16:1) + ATP -> ADP + H+ + 1,2-dihexadec-9-enoyl-sn-glycerol 3-phosphate in the cytosol. Diacylglycerol kinase (n-C16:1), encoded by WP_054582460.1.
- Glycerol 3-phosphate + Octadecanoyl-ACP (n-C18:0ACP) -> 1-octadecanoyl-sn-glycerol 3-phosphate + Acyl carrier protein in the cytosol. Glycerol-3-phosphate acyltransferase (C18:0) (EC 2.3.1.15), encoded by WP_054580387.1.
- 1-octadecanoyl-sn-glycerol 3-phosphate + Octadecanoyl-ACP (n-C18:0ACP) -> Acyl carrier protein + 1,2-dioctadecanoyl-sn-glycerol 3-phosphate in the cytosol. 1-octadecanoyl-sn-glycerol 3-phosphate O-acyltransferase (n-C18:0) (EC 2.3.1.51), encoded by WP_054581055.1 or WP_054581159.1.
- CTP + H+ + 1,2-dioctadecanoyl-sn-glycerol 3-phosphate -> CDP-1,2-dioctadecanoylglycerol + Diphosphate in the cytosol. CDP-diacylglycerol synthetase (n-C18:0) (EC 2.7.7.41), encoded by WP_054582117.1 or WP_054582551.1.
- CDP-1,2-dioctadecanoylglycerol + Glycerol 3-phosphate -> CMP + H+ + Phosphatidylglycerophosphate (dioctadecanoyl, n-C18:0) in the cytosol. Phosphatidylglycerol synthase (n-C18:0) (EC 2.7.8.5), encoded by WP_054580427.1.
- H2O + Phosphatidylglycerophosphate (dioctadecanoyl, n-C18:0) -> Phosphatidylglycerol (dioctadecanoyl, n-C18:0) + Phosphate in the cytosol. Phosphatidylglycerol phosphate phosphatase (n-C18:0) (EC 3.1.3.27), encoded by WP_054580599.1.
- CDP-1,2-dioctadecanoylglycerol + L-Serine -> CMP + H+ + Phosphatidylserine (dioctadecanoyl, n-C18:0) in the cytosol. Phosphatidylserine syntase (n-C18:0) (EC 2.7.8.8), encoded by WP_054581034.1.
- H+ + Phosphatidylserine (dioctadecanoyl, n-C18:0) -> CO2 + Phosphatidylethanolamine (dioctadecanoyl, n-C18:0) in the cytosol. Phosphatidylserine decarboxylase (n-C18:0) (EC 4.1.1.65), encoded by WP_054580744.1.
- H2O + 1,2-dioctadecanoyl-sn-glycerol 3-phosphate -> 1,2-Diacyl-sn-glycerol (dioctadecanoyl, n-C18:0) + Phosphate in the cytosol. Phosphatidate phosphatase (n-C18:0), no gene assigned.
- 1,2-Diacyl-sn-glycerol (dioctadecanoyl, n-C18:0) + ATP -> ADP + H+ + 1,2-dioctadecanoyl-sn-glycerol 3-phosphate in the cytosol. Diacylglycerol kinase (n-C18:0), encoded by WP_054582460.1.
- Glycerol 3-phosphate + Cis-octadec-11-enoyl-[acyl-carrier protein] (n-C18:1) -> 1-octadec-11-enoyl-sn-glycerol 3-phosphate + Acyl carrier protein in the cytosol. Glycerol-3-phosphate acyltransferase (C18:1) (EC 2.3.1.15), encoded by WP_054580387.1.
- 1-octadec-11-enoyl-sn-glycerol 3-phosphate + Cis-octadec-11-enoyl-[acyl-carrier protein] (n-C18:1) -> Acyl carrier protein + 1,2-dioctadec-11-enoyl-sn-glycerol 3-phosphate in the cytosol. 1-octadec-7-enoyl-sn-glycerol 3-phosphate O-acyltransferase (n-C18:1) (EC 2.3.1.51), encoded by WP_054581055.1 or WP_054581159.1.
- CTP + H+ + 1,2-dioctadec-11-enoyl-sn-glycerol 3-phosphate -> CDP-1,2-dioctadec-11-enoylglycerol + Diphosphate in the cytosol. CDP-diacylglycerol synthetase (n-C18:1) (EC 2.7.7.41), encoded by WP_054582117.1 or WP_054582551.1.
- CDP-1,2-dioctadec-11-enoylglycerol + Glycerol 3-phosphate -> CMP + H+ + Phosphatidylglycerophosphate (dioctadec-11-enoyl, n-C18:1) in the cytosol. Phosphatidylglycerol synthase (n-C18:1) (EC 2.7.8.5), encoded by WP_054580427.1.
- H2O + Phosphatidylglycerophosphate (dioctadec-11-enoyl, n-C18:1) -> Phosphatidylglycerol (dioctadec-11-enoyl, n-C18:1) + Phosphate in the cytosol. Phosphatidylglycerol phosphate phosphatase (n-C18:1) (EC 3.1.3.27), encoded by WP_054580599.1.
- CDP-1,2-dioctadec-11-enoylglycerol + L-Serine -> CMP + H+ + Phosphatidylserine (dioctadec-11-enoyl, n-C18:1) in the cytosol. Phosphatidylserine syntase (n-C18:1) (EC 2.7.8.8), encoded by WP_054581034.1.
- H+ + Phosphatidylserine (dioctadec-11-enoyl, n-C18:1) -> CO2 + Phosphatidylethanolamine (dioctadec-11-enoyl, n-C18:1) in the cytosol. Phosphatidylserine decarboxylase (n-C18:1) (EC 4.1.1.65), encoded by WP_054580744.1.
- H2O + 1,2-dioctadec-11-enoyl-sn-glycerol 3-phosphate -> 1,2-Diacyl-sn-glycerol (dioctadec-11-enoyl, n-C18:1) + Phosphate in the cytosol. Phosphatidate phosphatase (n-C18:1), no gene assigned.
- 1,2-Diacyl-sn-glycerol (dioctadec-11-enoyl, n-C18:1) + ATP -> ADP + H+ + 1,2-dioctadec-11-enoyl-sn-glycerol 3-phosphate in the cytosol. Diacylglycerol kinase (n-C18:1), encoded by WP_054582460.1.
- Glycerophosphoglycerol + H2O -> Glycerol + Glycerol 3-phosphate + H+ in the cytosol. Glycerophosphodiester phosphodiesterase (Glycerophosphoglycerol) (EC 3.1.4.46), encoded by WP_054581128.1.
- H2O + Phosphatidylglycerophosphate (didodecanoyl, n-C12:0) -> Phosphatidylglycerol (didodecanoyl, n-C12:0) + Phosphate in the periplasm. Phosphatidylglycerol phosphate phosphatase (periplasm, n-C14:0) (EC 3.1.3.27), encoded by WP_054580599.1.
- H2O + Phosphatidylglycerol (didodecanoyl, n-C12:0) -> 2-Acyl-sn-glycero-3-phosphoglycerol (n-C12:0) + Dodecanoate (n-C12:0) + H+ in the periplasm. Phospholipase A1 (phosphatidylglycerol, n-C12:0) (periplasm), encoded by WP_081403392.1.
- H2O + Phosphatidylglycerol (didodecanoyl, n-C12:0) -> 1-Acyl-sn-glycero-3-phosphoglycerol (n-C12:0) + Dodecanoate (n-C12:0) + H+ in the periplasm. Phospholipase A2 (phosphatidylglycerol, n-C12:0) (periplasm), encoded by WP_081403392.1.
- 1-Acyl-sn-glycero-3-phosphoglycerol (n-C12:0) + H2O -> Dodecanoate (n-C12:0) + Glycerophosphoglycerol + H+ in the periplasm. Lysophospholipase L1 (2-acylglycerophosphoglycerol, n-C12:0) (periplasm), encoded by WP_054579978.1.
- H2O + Phosphatidylglycerophosphate (ditetradecanoyl, n-C14:0) -> Phosphatidylglycerol (ditetradecanoyl, n-C14:0) + Phosphate in the periplasm. Phosphatidylglycerol phosphate phosphatase (periplasm, n-C14:0), encoded by WP_054580599.1.
- H2O + Phosphatidylglycerol (ditetradecanoyl, n-C14:0) -> 2-Acyl-sn-glycero-3-phosphoglycerol (n-C14:0) + H+ + Tetradecanoate (n-C14:0) in the periplasm. Phospholipase A1 (phosphatidylglycerol, n-C14:0) (periplasm), encoded by WP_081403392.1.
- H2O + Phosphatidylglycerol (ditetradecanoyl, n-C14:0) -> 1-Acyl-sn-glycero-3-phosphoglycerol (n-C14:0) + H+ + Tetradecanoate (n-C14:0) in the periplasm. Phospholipase A2 (phosphatidylglycerol, n-C14:0) (periplasm), encoded by WP_081403392.1.
- 1-Acyl-sn-glycero-3-phosphoglycerol (n-C14:0) + H2O -> Glycerophosphoglycerol + H+ + Tetradecanoate (n-C14:0) in the periplasm. Lysophospholipase L1 (2-acylglycerophosphoglycerol, n-C14:0) (periplasm), encoded by WP_054579978.1.
- H2O + Phosphatidylglycerophosphate (ditetradec-7-enoyl, n-C14:1) -> Phosphatidylglycerol (ditetradec-7-enoyl, n-C14:1) + Phosphate in the periplasm. Phosphatidylglycerol phosphate phosphatase (periplasm, n-C14:1), encoded by WP_054580599.1.
- H2O + Phosphatidylglycerol (ditetradec-7-enoyl, n-C14:1) -> 2-Acyl-sn-glycero-3-phosphoglycerol (n-C14:1) + H+ + Tetradecenoate (n-C14:1) in the periplasm. Phospholipase A1 (phosphatidylglycerol, n-C14:1) (periplasm), encoded by WP_081403392.1.
- H2O + Phosphatidylglycerol (ditetradec-7-enoyl, n-C14:1) -> 1-Acyl-sn-glycero-3-phosphoglycerol (n-C14:1) + H+ + Tetradecenoate (n-C14:1) in the periplasm. Phospholipase A2 (phosphatidylglycerol, n-C14:1) (periplasm), encoded by WP_081403392.1.
- 1-Acyl-sn-glycero-3-phosphoglycerol (n-C14:1) + H2O -> Glycerophosphoglycerol + H+ + Tetradecenoate (n-C14:1) in the periplasm. Lysophospholipase L1 (2-acylglycerophosphoglycerol, n-C14:1) (periplasm), encoded by WP_054579978.1.
- H2O + Phosphatidylglycerophosphate (dihexadecanoyl, n-C16:0) -> Phosphatidylglycerol (dihexadecanoyl, n-C16:0) + Phosphate in the periplasm. Phosphatidylglycerol phosphate phosphatase (periplasm, n-C16:0) (EC 3.1.3.27), encoded by WP_054580599.1.
- H2O + Phosphatidylglycerol (dihexadecanoyl, n-C16:0) -> 2-Acyl-sn-glycero-3-phosphoglycerol (n-C16:0) + H+ + Hexadecanoate (n-C16:0) in the periplasm. Phospholipase A1 (phosphatidylglycerol, n-C16:0) (periplasm), encoded by WP_081403392.1.
- H2O + Phosphatidylglycerol (dihexadecanoyl, n-C16:0) -> 1-Acyl-sn-glycero-3-phosphoglycerol (n-C16:0) + H+ + Hexadecanoate (n-C16:0) in the periplasm. Phospholipase A2 (phosphatidylglycerol, n-C16:0) (periplasm), encoded by WP_081403392.1.
- 1-Acyl-sn-glycero-3-phosphoglycerol (n-C16:0) + H2O -> Glycerophosphoglycerol + H+ + Hexadecanoate (n-C16:0) in the periplasm. Lysophospholipase L1 (2-acylglycerophosphoglycerol, n-C16:0) (periplasm), encoded by WP_054579978.1.
- H2O + Phosphatidylglycerophosphate (dihexadec-9-enoyl, n-C16:1) -> Phosphatidylglycerol (dihexadec-9-enoyl, n-C16:1) + Phosphate in the periplasm. Phosphatidylglycerol phosphate phosphatase (periplasm, n-C16:1) (EC 3.1.3.27), encoded by WP_054580599.1.
- H2O + Phosphatidylglycerol (dihexadec-9-enoyl, n-C16:1) -> 2-Acyl-sn-glycero-3-phosphoglycerol (n-C16:1) + H+ + Hexadecenoate (n-C16:1) in the periplasm. Phospholipase A1 (phosphatidylglycerol, n-C16:1) (periplasm), encoded by WP_081403392.1.
- H2O + Phosphatidylglycerol (dihexadec-9-enoyl, n-C16:1) -> 1-Acyl-sn-glycero-3-phosphoglycerol (n-C16:1) + H+ + Hexadecenoate (n-C16:1) in the periplasm. Phospholipase A2 (phosphatidylglycerol, n-C16:1) (periplasm), encoded by WP_081403392.1.
- 1-Acyl-sn-glycero-3-phosphoglycerol (n-C16:1) + H2O -> Glycerophosphoglycerol + H+ + Hexadecenoate (n-C16:1) in the periplasm. Lysophospholipase L1 (2-acylglycerophosphoglycerol, n-C16:1) (periplasm), encoded by WP_054579978.1.
- H2O + Phosphatidylglycerophosphate (dioctadecanoyl, n-C18:0) -> Phosphatidylglycerol (dioctadecanoyl, n-C18:0) + Phosphate in the periplasm. Phosphatidylglycerol phosphate phosphatase (periplasm, n-C18:0) (EC 3.1.3.27), encoded by WP_054580599.1.
- H2O + Phosphatidylglycerol (dioctadecanoyl, n-C18:0) -> 2-Acyl-sn-glycero-3-phosphoglycerol (n-C18:0) + H+ + Octadecanoate (n-C18:0) in the periplasm. Phospholipase A1 (phosphatidylglycerol, n-C18:0) (periplasm), encoded by WP_081403392.1.
- H2O + Phosphatidylglycerol (dioctadecanoyl, n-C18:0) -> 1-Acyl-sn-glycero-3-phosphoglycerol (n-C18:0) + H+ + Octadecanoate (n-C18:0) in the periplasm. Phospholipase A2 (phosphatidylglycerol, n-C18:0) (periplasm), encoded by WP_081403392.1.
- 1-Acyl-sn-glycero-3-phosphoglycerol (n-C18:0) + H2O -> Glycerophosphoglycerol + H+ + Octadecanoate (n-C18:0) in the periplasm. Lysophospholipase L1 (2-acylglycerophosphoglycerol, n-C18:0) (periplasm), encoded by WP_054579978.1.
- H2O + Phosphatidylglycerophosphate (dioctadec-11-enoyl, n-C18:1) -> Phosphatidylglycerol (dioctadec-11-enoyl, n-C18:1) + Phosphate in the periplasm. Phosphatidylglycerol phosphate phosphatase (periplasm, n-C18:1) (EC 3.1.3.27), encoded by WP_054580599.1.
- H2O + Phosphatidylglycerol (dioctadec-11-enoyl, n-C18:1) -> 2-Acyl-sn-glycero-3-phosphoglycerol (n-C18:1) + H+ + Octadecenoate (n-C18:1) in the periplasm. Phospholipase A1 (phosphatidylglycerol, n-C18:1) (periplasm), encoded by WP_081403392.1.
- H2O + Phosphatidylglycerol (dioctadec-11-enoyl, n-C18:1) -> 1-Acyl-sn-glycero-3-phosphoglycerol (n-C18:1) + H+ + Octadecenoate (n-C18:1) in the periplasm. Phospholipase A2 (phosphatidylglycerol, n-C18:1) (periplasm), encoded by WP_081403392.1.
- 1-Acyl-sn-glycero-3-phosphoglycerol (n-C18:1) + H2O -> Glycerophosphoglycerol + H+ + Octadecenoate (n-C18:1) in the periplasm. Lysophospholipase L1 (2-acylglycerophosphoglycerol, n-C18:1) (periplasm), encoded by WP_054579978.1.
- H2O + Phosphatidylethanolamine (didodecanoyl, n-C12:0) -> 2-Acyl-sn-glycero-3-phosphoethanolamine (n-C12:0) + Dodecanoate (n-C12:0) + H+ in the periplasm. Phospholipase A1 (phosphatidylethanolamine, n-C12:0) (periplasm), encoded by WP_081403392.1.
- H2O + Phosphatidylethanolamine (ditetradecanoyl, n-C14:0) -> 2-Acyl-sn-glycero-3-phosphoethanolamine (n-C14:0) + H+ + Tetradecanoate (n-C14:0) in the periplasm. Phospholipase A1 (phosphatidylethanolamine, n-C14:0) (periplasm), encoded by WP_081403392.1.
- H2O + Phosphatidylethanolamine (ditetradec-7-enoyl, n-C14:1) -> 2-Acyl-sn-glycero-3-phosphoethanolamine (n-C14:1) + H+ + Tetradecenoate (n-C14:1) in the periplasm. Phospholipase A1 (phosphatidylethanolamine, n-C14:1) (periplasm), encoded by WP_081403392.1.
- H2O + Phosphatidylethanolamine (dihexadecanoyl, n-C16:0) -> 2-Acyl-sn-glycero-3-phosphoethanolamine (n-C16:0) + H+ + Hexadecanoate (n-C16:0) in the periplasm. Phospholipase A1 (phosphatidylethanolamine, n-C16:0) (periplasm) (EC 3.1.1.32), encoded by WP_081403392.1.
- H2O + Phosphatidylethanolamine (dihexadec-9enoyl, n-C16:1) -> 2-Acyl-sn-glycero-3-phosphoethanolamine (n-C16:1) + H+ + Hexadecenoate (n-C16:1) in the periplasm. Phospholipase A1 (phosphatidylethanolamine, n-C16:1) (periplasm), encoded by WP_081403392.1.
- H2O + Phosphatidylethanolamine (dioctadecanoyl, n-C18:0) -> 2-Acyl-sn-glycero-3-phosphoethanolamine (n-C18:0) + H+ + Octadecanoate (n-C18:0) in the periplasm. Phospholipase A1 (phosphatidylethanolamine, n-C18:0) (periplasm) (EC 3.1.1.32), encoded by WP_081403392.1.
- H2O + Phosphatidylethanolamine (dioctadec-11-enoyl, n-C18:1) -> 2-Acyl-sn-glycero-3-phosphoethanolamine (n-C18:1) + H+ + Octadecenoate (n-C18:1) in the periplasm. Phospholipase A1 (phosphatidylethanolamine, n-C18:1) (periplasm), encoded by WP_081403392.1.
- H2O + 1,2-didodecanoyl-sn-glycerol 3-phosphate -> 1-dodecanoyl-sn-glycerol 3-phosphate + Dodecanoate (n-C12:0) + H+ in the periplasm. Phospholipase A2 (phosphatidate, n-C12:0) (periplasm) (EC 3.1.1.4), encoded by WP_081403392.1.
- 1-dodecanoyl-sn-glycerol 3-phosphate + H2O -> Dodecanoate (n-C12:0) + Glycerol 3-phosphate + H+ in the periplasm. Lysophospholipase L1 (2-acylglycerophosphotidate, n-C12:0) (periplasm) (EC 3.1.1.5), encoded by WP_054579978.1.
- H2O + 1,2-ditetradecanoyl-sn-glycerol 3-phosphate -> 1-tetradecanoyl-sn-glycerol 3-phosphate + H+ + Tetradecanoate (n-C14:0) in the periplasm. Phospholipase A2 (phosphatidate, n-C14:0) (periplasm) (EC 3.1.1.4), encoded by WP_081403392.1.
- 1-tetradecanoyl-sn-glycerol 3-phosphate + H2O -> Glycerol 3-phosphate + H+ + Tetradecanoate (n-C14:0) in the periplasm. Lysophospholipase L1 (2-acylglycerophosphotidate, n-C14:0) (periplasm) (EC 3.1.1.5), encoded by WP_054579978.1.
- H2O + 1,2-ditetradec-7-enoyl-sn-glycerol 3-phosphate -> 1-tetradec-7-enoyl-sn-glycerol 3-phosphate + H+ + Tetradecenoate (n-C14:1) in the periplasm. Phospholipase A2 (phosphatidate, n-C14:1) (periplasm) (EC 3.1.1.4), encoded by WP_081403392.1.
- 1-tetradec-7-enoyl-sn-glycerol 3-phosphate + H2O -> Glycerol 3-phosphate + H+ + Tetradecenoate (n-C14:1) in the periplasm. Lysophospholipase L1 (2-acylglycerophosphotidate, n-C14:1) (periplasm) (EC 3.1.1.5), encoded by WP_054579978.1.
- H2O + 1,2-dihexadecanoyl-sn-glycerol 3-phosphate -> 1-hexadecanoyl-sn-glycerol 3-phosphate + H+ + Hexadecanoate (n-C16:0) in the periplasm. Phospholipase A2 (phosphatidate, n-C16:0) (periplasm) (EC 3.1.1.4), encoded by WP_081403392.1.
- 1-hexadecanoyl-sn-glycerol 3-phosphate + H2O -> Glycerol 3-phosphate + H+ + Hexadecanoate (n-C16:0) in the periplasm. Lysophospholipase L1 (2-acylglycerophosphotidate, n-C16:0) (periplasm) (EC 3.1.1.5), encoded by WP_054579978.1.
- H2O + 1,2-dihexadec-9-enoyl-sn-glycerol 3-phosphate -> 1-hexadec-9-enoyl-sn-glycerol 3-phosphate + H+ + Hexadecenoate (n-C16:1) in the periplasm. Phospholipase A2 (phosphatidate, n-C16:1) (periplasm), encoded by WP_081403392.1.
- 1-hexadec-9-enoyl-sn-glycerol 3-phosphate + H2O -> Glycerol 3-phosphate + H+ + Hexadecenoate (n-C16:1) in the periplasm. Lysophospholipase L1 (2-acylglycerophosphotidate, n-C16:1) (periplasm), encoded by WP_054579978.1.
- H2O + 1,2-dioctadecanoyl-sn-glycerol 3-phosphate -> 1-octadecanoyl-sn-glycerol 3-phosphate + H+ + Octadecanoate (n-C18:0) in the periplasm. Phospholipase A2 (phosphatidate, n-C18:0) (periplasm) (EC 3.1.1.4), encoded by WP_081403392.1.
- 1-octadecanoyl-sn-glycerol 3-phosphate + H2O -> Glycerol 3-phosphate + H+ + Octadecanoate (n-C18:0) in the periplasm. Lysophospholipase L1 (2-acylglycerophosphotidate, n-C18:0) (periplasm) (EC 3.1.1.5), encoded by WP_054579978.1.
- H2O + 1,2-dioctadec-11-enoyl-sn-glycerol 3-phosphate -> 1-octadec-11-enoyl-sn-glycerol 3-phosphate + H+ + Octadecenoate (n-C18:1) in the periplasm. Phospholipase A2 (phosphatidate, n-C18:1) (periplasm), encoded by WP_081403392.1.
- 1-octadec-11-enoyl-sn-glycerol 3-phosphate + H2O -> Glycerol 3-phosphate + H+ + Octadecenoate (n-C18:1) in the periplasm. Lysophospholipase L1 (2-acylglycerophosphotidate, n-C18:1) (periplasm), encoded by WP_054579978.1.
- H2O + Phosphatidylethanolamine (didodecanoyl, n-C12:0) -> 1-Acyl-sn-glycero-3-phosphoethanolamine (n-C12:0) + Dodecanoate (n-C12:0) + H+ in the periplasm. Phospholipase A2 (phosphatidylethanolamine, n-C12:0) (periplasm), encoded by WP_081403392.1.
- 1-Acyl-sn-glycero-3-phosphoethanolamine (n-C12:0) + H2O -> Dodecanoate (n-C12:0) + Sn-Glycero-3-phosphoethanolamine + H+ in the periplasm. Lysophospholipase L1 (2-acylglycerophosphoethanolamine, n-C12:0) (periplasm), encoded by WP_054579978.1.
- H2O + Phosphatidylethanolamine (ditetradecanoyl, n-C14:0) -> 1-Acyl-sn-glycero-3-phosphoethanolamine (n-C14:0) + H+ + Tetradecanoate (n-C14:0) in the periplasm. Phospholipase A2 (phosphatidylethanolamine, n-C14:0) (periplasm), encoded by WP_081403392.1.
- 1-Acyl-sn-glycero-3-phosphoethanolamine (n-C14:0) + H2O -> Sn-Glycero-3-phosphoethanolamine + H+ + Tetradecanoate (n-C14:0) in the periplasm. Lysophospholipase L1 (2-acylglycerophosphoethanolamine, n-C14:0) (periplasm), encoded by WP_054579978.1.
- H2O + Phosphatidylethanolamine (ditetradec-7-enoyl, n-C14:1) -> 1-Acyl-sn-glycero-3-phosphoethanolamine (n-C14:1) + H+ + Tetradecenoate (n-C14:1) in the periplasm. Phospholipase A2 (phosphatidylethanolamine, n-C14:1) (periplasm), encoded by WP_081403392.1.
- 1-Acyl-sn-glycero-3-phosphoethanolamine (n-C14:1) + H2O -> Sn-Glycero-3-phosphoethanolamine + H+ + Tetradecenoate (n-C14:1) in the periplasm. Lysophospholipase L1 (2-acylglycerophosphoethanolamine, n-C14:1) (periplasm), encoded by WP_054579978.1.
- H2O + Phosphatidylethanolamine (dihexadecanoyl, n-C16:0) -> 1-Acyl-sn-glycero-3-phosphoethanolamine (n-C16:0) + H+ + Hexadecanoate (n-C16:0) in the periplasm. Phospholipase A2 (phosphatidylethanolamine, n-C16:0) (periplasm), encoded by WP_081403392.1.
- 1-Acyl-sn-glycero-3-phosphoethanolamine (n-C16:0) + H2O -> Sn-Glycero-3-phosphoethanolamine + H+ + Hexadecanoate (n-C16:0) in the periplasm. Lysophospholipase L1 (2-acylglycerophosphoethanolamine, n-C16:0) (periplasm), encoded by WP_054579978.1.
- H2O + Phosphatidylethanolamine (dihexadec-9enoyl, n-C16:1) -> 1-Acyl-sn-glycero-3-phosphoethanolamine (n-C16:1) + H+ + Hexadecenoate (n-C16:1) in the periplasm. Phospholipase A2 (phosphatidylethanolamine, n-C16:1) (periplasm), encoded by WP_081403392.1.
- 1-Acyl-sn-glycero-3-phosphoethanolamine (n-C16:1) + H2O -> Sn-Glycero-3-phosphoethanolamine + H+ + Hexadecenoate (n-C16:1) in the periplasm. Lysophospholipase L1 (2-acylglycerophosphoethanolamine, n-C16:1) (periplasm), encoded by WP_054579978.1.
- H2O + Phosphatidylethanolamine (dioctadecanoyl, n-C18:0) -> 1-Acyl-sn-glycero-3-phosphoethanolamine (n-C18:0) + H+ + Octadecanoate (n-C18:0) in the periplasm. Phospholipase A2 (phosphatidylethanolamine, n-C18:0) (periplasm), encoded by WP_081403392.1.
- 1-Acyl-sn-glycero-3-phosphoethanolamine (n-C18:0) + H2O -> Sn-Glycero-3-phosphoethanolamine + H+ + Octadecanoate (n-C18:0) in the periplasm. Lysophospholipase L1 (2-acylglycerophosphoethanolamine, n-C18:0) (periplasm), encoded by WP_054579978.1.
- H2O + Phosphatidylethanolamine (dioctadec-11-enoyl, n-C18:1) -> 1-Acyl-sn-glycero-3-phosphoethanolamine (n-C18:1) + H+ + Octadecenoate (n-C18:1) in the periplasm. Phospholipase A2 (phosphatidylethanolamine, n-C18:1) (periplasm), encoded by WP_081403392.1.
- 1-Acyl-sn-glycero-3-phosphoethanolamine (n-C18:1) + H2O -> Sn-Glycero-3-phosphoethanolamine + H+ + Octadecenoate (n-C18:1) in the periplasm. Lysophospholipase L1 (2-acylglycerophosphoethanolamine, n-C18:1) (periplasm), encoded by WP_054579978.1.